4-aminobutanoate degradation in Bombycilla garrulus

Class: Amino-acid degradation. Proteins placed by automatic annotation (unreviewed entries).

Member: succinate-semialdehyde dehydrogenase (NAD(+)) (EC 1.2.1.24); succinate-semialdehyde dehydrogenase [NAD(P)(+)] (EC 1.2.1.16). Genes: Aldh5a1 (BOMGAR_R10192, A0A7L1M520)
  succinate semialdehyde + NAD(+) + H2O = succinate + NADH + 2 H(+) [RHEA:13217]
